Organism: Punica granatum
Source: MapMan bin assignment (PLAZA 5.0)

Genes assigned to this bin (1):
- PGR042G1847

MapMan bin: Cell cycle organisation > mitosis and meiosis > metaphase to anaphase transition > Anaphase-Promoting Complex/Cyclosome (APC/C)-dependent ubiquitination > APC/C E3 ubiquitin protein ligase complex > platform subcomplex > component APC5
Identifier: 13.3.3.1.1.1.3
Parent bin: Cell cycle organisation > mitosis and meiosis > metaphase to anaphase transition > Anaphase-Promoting Complex/Cyclosome (APC/C)-dependent ubiquitination > APC/C E3 ubiquitin protein ligase complex > platform subcomplex
